Organism: Tarenaya hassleriana
Source: MapMan bin assignment (PLAZA 5.0)

Catalytic component POL2/POLE1 (1):
THA.LOC104826411

Non-catalytic component Dpb2 (1):
THA.LOC104810934

Non-catalytic component Dpb4 (1):
THA.LOC104826426

MapMan bin: Cell cycle organisation > DNA replication > elongation > DNA polymerase epsilon complex
Identifier: 13.2.3.3
Parent bin: Cell cycle organisation > DNA replication > elongation
Child terms with annotated genes: Cell cycle organisation > DNA replication > elongation > DNA polymerase epsilon complex > catalytic component POL2/POLE1 (1); Cell cycle organisation > DNA replication > elongation > DNA polymerase epsilon complex > non-catalytic component Dpb2 (1); Cell cycle organisation > DNA replication > elongation > DNA polymerase epsilon complex > non-catalytic component Dpb4 (1)
